Lipopolysaccharide biosynthesis in Pseudoalteromonas tunicata D2

Class: Bacterial outer membrane biogenesis. Proteins placed by automatic annotation (unreviewed entries).

Member: 3-deoxy-8-phosphooctulonate synthase (EC 2.5.1.55). Genes: kdsA (PTD2_04616, A4CFL3)
  D-arabinose 5-phosphate + phosphoenolpyruvate + H2O = 3-deoxy-alpha-D-manno-2-octulosonate-8-phosphate + phosphate [RHEA:14053]
Member: Kdo2-lipid IVA acyltransferase (EC 2.3.1.241). Genes: lpxL (PTD2_08724, A4C950)
  an alpha-Kdo-(2->4)-alpha-Kdo-(2->6)-lipid IVA + a fatty acyl-[ACP] = an alpha-Kdo-(2->4)-alpha-Kdo-(2->6)-(acyl)-lipid IVA + holo-[ACP] [RHEA:69396]
